MapMan bin: Vesicle trafficking > endocytic trafficking > ESCRT-mediated sorting > VPS4-VTA1 ESCRT-disassembly complex > ATPase component VPS4/SKD1
Species: Physcomitrium patens
Database: MapMan bin assignment (MapMan store resource 542)
Identifier: 22.3.1.4.1
Parent bin: Vesicle trafficking > endocytic trafficking > ESCRT-mediated sorting > VPS4-VTA1 ESCRT-disassembly complex

Genes assigned to this bin (2):
- pp3c1_1310v3.1
- pp3c2_35940v3.1
